Peptidoglycan biosynthesis in Anoxybacillus flavithermus

Class: Cell wall biogenesis. Proteins placed by automatic annotation (unreviewed entries).

Member: D-alanine--D-alanine ligase (EC 6.3.2.4). Genes: ddl (TAF16_2741, A0A178T3Y2)
  2 D-alanine + ATP = D-alanyl-D-alanine + ADP + phosphate + H(+) [RHEA:11224]
Member: UDP-N-acetylmuramate dehydrogenase (EC 1.3.1.98). Genes: murB (TAF16_0658, A0A178TI18)
  UDP-N-acetyl-alpha-D-muramate + NADP(+) = UDP-N-acetyl-3-O-(1-carboxyvinyl)-alpha-D-glucosamine + NADPH + H(+) [RHEA:12248]
Member: glutamate racemase (EC 5.1.1.3). Genes: murI (TAF16_1081, A0A178TF86)
  L-glutamate = D-glutamate [RHEA:12813]
Member: UDP-N-acetylmuramoyl-L-alanine--D-glutamate ligase (EC 6.3.2.9). Genes: murD (TAF16_0661, A0A178TMH7)
  UDP-N-acetyl-alpha-D-muramoyl-L-alanine + D-glutamate + ATP = UDP-N-acetyl-alpha-D-muramoyl-L-alanyl-D-glutamate + ADP + phosphate + H(+) [RHEA:16429]
Member: UDP-N-acetylglucosamine 1-carboxyvinyltransferase (EC 2.5.1.7). Genes: murA (TAF16_0413, A0A178TKW4), murA (TAF16_2729, A0A178TLN6)
  phosphoenolpyruvate + UDP-N-acetyl-alpha-D-glucosamine = UDP-N-acetyl-3-O-(1-carboxyvinyl)-alpha-D-glucosamine + phosphate [RHEA:18681]
Member: UDP-N-acetylmuramate--L-alanine ligase (EC 6.3.2.8). Genes: murC (TAF16_1737, A0A178TEU9)
  UDP-N-acetyl-alpha-D-muramate + L-alanine + ATP = UDP-N-acetyl-alpha-D-muramoyl-L-alanine + ADP + phosphate + H(+) [RHEA:23372]
Member: UDP-N-acetylmuramoyl-L-alanyl-D-glutamate--2,6-diaminopimelate ligase (EC 6.3.2.13). Genes: murE (TAF16_0663, A0A178TJ26)
  UDP-N-acetyl-alpha-D-muramoyl-L-alanyl-D-glutamate + meso-2,6-diaminopimelate + ATP = UDP-N-acetyl-alpha-D-muramoyl-L-alanyl-gamma-D-glutamyl-meso-2,6-diaminopimelate + ADP + phosphate + H(+) [RHEA:23676]
Member: UDP-N-acetylmuramoyl-tripeptide--D-alanyl-D-alanine ligase (EC 6.3.2.10). Genes: murF (TAF16_2742, A0A178T452)
  D-alanyl-D-alanine + UDP-N-acetyl-alpha-D-muramoyl-L-alanyl-gamma-D-glutamyl-meso-2,6-diaminopimelate + ATP = UDP-N-acetyl-alpha-D-muramoyl-L-alanyl-gamma-D-glutamyl-meso-2,6-diaminopimeloyl-D-alanyl-D-alanine + ADP + phosphate + H(+) [RHEA:28374]
Member: phospho-N-acetylmuramoyl-pentapeptide-transferase (EC 2.7.8.13). Genes: mraY (TAF16_0662, A0A178TKC7)
  UDP-N-acetyl-alpha-D-muramoyl-L-alanyl-gamma-D-glutamyl-meso-2,6-diaminopimeloyl-D-alanyl-D-alanine + di-trans,octa-cis-undecaprenyl phosphate = di-trans,octa-cis-undecaprenyl diphospho-N-acetyl-alpha-D-muramoyl-L-alanyl-D-glutamyl-meso-2,6-diaminopimeloyl-D-alanyl-D-alanine + UMP [RHEA:28386]
Member: undecaprenyldiphospho-muramoylpentapeptide beta-N-acetylglucosaminyltransferase (EC 2.4.1.227). Genes: murG (TAF16_0659, A0A178TJ17)
  di-trans,octa-cis-undecaprenyl diphospho-N-acetyl-alpha-D-muramoyl-L-alanyl-D-glutamyl-meso-2,6-diaminopimeloyl-D-alanyl-D-alanine + UDP-N-acetyl-alpha-D-glucosamine = di-trans,octa-cis-undecaprenyl diphospho-[N-acetyl-alpha-D-glucosaminyl-(1->4)]-N-acetyl-alpha-D-muramoyl-L-alanyl-D-glutamyl-meso-2,6-diaminopimeloyl-D-alanyl-D-alanine + UDP + H(+) [RHEA:31227]
Other members. Genes: TAF16_2714 (A0A178T496), TAF16_2631 (A0A178T628), TAF16_2406 (A0A178T676), TAF16_1812 (A0A178TB51), TAF16_0665 (A0A178TIU1), TAF16_0664 (A0A178TLV0), TAF16_0953 (A0A178TMK6)
